# Biosynthesis of unsaturated fatty acids - Methylococcus geothermalis
KEGG pathway metu01040
Organism: Methylococcus geothermalis (Prokaryotes > Bacteria > other Gammaproteobacteria > Methylococcus)
Genes are placed on KEGG's reference pathway by orthology. The organism may not use every step.
Class: Metabolism > Lipid metabolism

## Reactions
* Palmitoyl-CoA => Hexadecanoic acid. Palmitoyl-CoA + H2O <=> CoA + Hexadecanoic acid (R01274, EC 3.1.2.2, 3.1.2.-). Catalysed by acyl-CoA thioesterase I: GNH96_11375.
* Stearoyl-CoA => Oleoyl-CoA. Stearoyl-CoA + 2 Ferrocytochrome b5 + Oxygen + 2 H+ <=> Oleoyl-CoA + 2 Ferricytochrome b5 + 2 H2O (R02222, EC 1.14.19.1). Catalysed by stearoyl-CoA desaturase (Delta-9 desaturase): GNH96_00940.
* Palmitoyl-CoA => Palmitoleoyl-CoA. Palmitoyl-CoA + 2 Ferrocytochrome b5 + Oxygen + 2 H+ <=> Palmitoleoyl-CoA + 2 Ferricytochrome b5 + 2 H2O (R12173, EC 1.14.19.1). Catalysed by stearoyl-CoA desaturase (Delta-9 desaturase): GNH96_00940.

## Compounds on the reference map, across all species
Palmitoyl-CoA; Arachidonate; Hexadecanoic acid; Stearoyl-CoA; Oleoyl-CoA; (9Z)-Octadecenoic acid; Oleoyl-[acyl-carrier protein]; Octadecanoic acid; Linoleate; Eicosanoyl-CoA; Linoleoyl-CoA; Arachidonyl-CoA; gamma-Linolenoyl-CoA; Dihomo-gamma-linolenate; 8,11,14-Eicosatrienoyl-CoA; Octadecanoyl-[acyl-carrier protein]; Hexadecanoyl-[acp]; Icosanoic acid; (6Z,9Z,12Z)-Octadecatrienoic acid; (9Z,12Z,15Z)-Octadecatrienoic acid; (5Z,8Z,11Z,14Z,17Z)-Icosapentaenoic acid; (4Z,7Z,10Z,13Z,16Z,19Z)-Docosahexaenoic acid; Docosanoic acid; Erucic acid; Tetracosanoic acid; (15Z)-Tetracosenoic acid; Linoleoyl-[acyl-carrier protein]; alpha-Linolenoyl-ACP; (9Z,12Z,15Z)-Octadecatrienoyl-CoA; (6Z,9Z,12Z,15Z)-Octadecatetraenoyl-CoA; (8Z,11Z,14Z,17Z)-Icosatetraenoyl-CoA; (5Z,8Z,11Z,14Z,17Z)-Icosapentaenoyl-CoA; (7Z,10Z,13Z,16Z,19Z)-Docosapentaenoyl-CoA; (9Z,12Z,15Z,18Z,21Z)-Tetracosapentaenoyl-CoA; (6Z,9Z,12Z,15Z,18Z,21Z)-Tetracosahexaenoyl-CoA; (4Z,7Z,10Z,13Z,16Z,19Z)-Docosahexaenoyl-CoA; (7Z,10Z,13Z,16Z)-Docosatetraenoyl-CoA; (9Z,12Z,15Z,18Z)-Tetracosatetraenoyl-CoA; (6Z,9Z,12Z,15Z,18Z)-Tetracosapentaenoyl-CoA; (4Z,7Z,10Z,13Z,16Z)-Docosapentaenoyl-CoA; (11Z,14Z,17Z)-Icosatrienoyl-CoA; (11Z,14Z)-Icosadienoyl-CoA; (7Z,10Z,13Z,16Z,19Z)-Docosapentaenoic acid; Icosatrienoic acid; Icosadienoic acid; Icosenoic acid; Adrenic acid; Docosanoyl-CoA; Tetracosanoyl-CoA; Icosenoyl-CoA; Docosenoyl-CoA; Tetracosenoyl-CoA; (13Z,16Z)-Docosadienoic acid; (13Z,16Z)-Docosadienoyl-CoA; Ximenoyl-CoA; Palmitoleoyl-CoA; Cerotoyl-CoA; Montanoyl-CoA; (6Z,9Z)-Octadecadienoyl-CoA; (8Z,11Z)-Icosadienoyl-CoA; (5Z,8Z,11Z)-Icosatrienoyl-CoA; (7Z,10Z,13Z)-Docosatrienoyl-CoA; Sapienoyl-CoA; cis-Vaccenoyl-CoA; Paullinoyl-CoA; (11Z,14Z,17Z,20Z,23Z)-Hexacosapentaenoyl-CoA; (13Z,16Z,19Z,22Z,25Z)-Octacosapentaenoyl-CoA; (8Z,11Z,14Z,17Z,20Z,23Z)-Hexacosahexaenoyl-CoA; (10Z,13Z,16Z,19Z,22Z,25Z)-Octacosahexaenoyl-CoA; (11Z,14Z,17Z,20Z)-Hexacosatetraenoyl-CoA; (13Z,16Z,19Z,22Z)-Octacosatetraenoyl-CoA; (8Z,11Z,14Z,17Z,20Z)-Hexacosapentaenoyl-CoA; (10Z,13Z,16Z,19Z,22Z)-Octacosapentaenoyl-CoA; (6Z,9Z)-Hexadecadienoyl-CoA
